Organism: Hordeum vulgare
Source: MapMan bin assignment (PLAZA 5.0)

Genes assigned to this bin (1):
- Horvu_MOREX_5H01G519000

MapMan bin: Cell cycle organisation > mitosis and meiosis > meiotic recombination > meiotic crossover > class I interference-sensitive crossover pathway > double Holliday junction resolving protein (MLH3)
Identifier: 13.3.5.5.1.6
Parent bin: Cell cycle organisation > mitosis and meiosis > meiotic recombination > meiotic crossover > class I interference-sensitive crossover pathway
